Triacylglycerol biosynthesis in Trametes pubescens

Class: Glycerolipid metabolism. Proteins placed by automatic annotation (unreviewed entries).

Member: diacylglycerol O-acyltransferase (EC 2.3.1.20). Genes: TRAPUB_1971 (A0A1M2VHW3)
  an acyl-CoA + a 1,2-diacyl-sn-glycerol = a triacyl-sn-glycerol + CoA [RHEA:10868]
Member: diacylglycerol O-acyltransferase (EC 2.3.1.20); long-chain-alcohol O-fatty-acyltransferase (EC 2.3.1.75). Genes: TRAPUB_502 (A0A1M2VLV3)
  an acyl-CoA + a 1,2-diacyl-sn-glycerol = a triacyl-sn-glycerol + CoA [RHEA:10868]
  a long chain fatty alcohol + a fatty acyl-CoA = a long-chain alcohol wax ester + CoA [RHEA:38443]
